Biosynthesis of siderophore group nonribosomal peptides - Citrobacter rodentium
KEGG pathway cro01053
Organism: Citrobacter rodentium (Prokaryotes > Bacteria > Enterobacteria > Citrobacter)
Genes are placed on KEGG's reference pathway by orthology. The organism may not use every step.
Class: Metabolism > Metabolism of terpenoids and polyketides

Reactions:
  Chorismate <=> Isochorismate (R01717, EC 5.4.4.2). Catalysed by isochorismate synthase: entC (ROD_06021); menaquinone-specific isochorismate synthase: menF (ROD_26721).
  Isochorismate => (2S,3S)-2,3-Dihydro-2,3-dihydroxybenzoate. Isochorismate + H2O <=> (2S,3S)-2,3-Dihydro-2,3-dihydroxybenzoate + Pyruvate (R03037, EC 3.3.2.1). Catalysed by bifunctional isochorismate lyase / aryl carrier protein: entB (ROD_06041).
  (2S,3S)-2,3-Dihydro-2,3-dihydroxybenzoate => 2,3-Dihydroxybenzoate. (2S,3S)-2,3-Dihydro-2,3-dihydroxybenzoate + NAD+ <=> 2,3-Dihydroxybenzoate + NADH + H+ (R01505, EC 1.3.1.28). Catalysed by 2,3-dihydro-2,3-dihydroxybenzoate dehydrogenase: entA (ROD_06051).
  2,3-Dihydroxybenzoate => Enterochelin. 6 ATP + 3 2,3-Dihydroxybenzoate + 3 L-Serine <=> Enterochelin + 6 AMP + 6 Diphosphate (R07644, EC 6.3.2.14). Catalysed by bifunctional isochorismate lyase / aryl carrier protein: entB; enterobactin synthetase component D / holo-[acyl-carrier protein] synthase: entD (ROD_05921); 2,3-dihydroxybenzoate---[aryl-carrier protein] ligase: entE (ROD_06031); L-serine---[L-seryl-carrier protein] ligase: entF (ROD_05961).

Other genes on the map:
  ROD_06061: esterase [K24147]
